A KEGG organism pathway
Organism: Helcobacillus massiliensis (Prokaryotes > Bacteria > Actinomycetota > Helcobacillus)
Projected from a reference pathway through KEGG orthologs, so not all of it need apply to this organism.
Only part of this genome's gene assignments is listed here.

Reaction sequence 1:
1. L-Serine => O-Acetyl-L-serine. L-Serine + Acetyl-CoA <=> O-Acetyl-L-serine + CoA (R00586, EC 2.3.1.30). Catalysed by serine O-acetyltransferase: epsC (R3I40_06415).
2. O-Acetyl-L-serine + Hydrogen sulfide => L-Cysteine. O-Acetyl-L-serine + Hydrogen sulfide <=> L-Cysteine + Acetate (R00897, EC 2.5.1.47). Catalysed by cysteine synthase: cysK (R3I40_06420).

Further reactions:
  Thiosulfate => Tetrathionate. 2 Thiosulfate + Decylubiquinone <=> Tetrathionate + Decylubiquinol (R07177, EC 1.8.5.2). Catalysed by thiosulfate dehydrogenase (quinone) large subunit: R3I40_05975.
  Thiosulfate => Sulfite. Thiosulfate + Cyanide ion <=> Sulfite + Thiocyanate (R01931, EC 2.8.1.1). Catalysed by thiosulfate/3-mercaptopyruvate sulfurtransferase: R3I40_11200, R3I40_11250.
  L-Homoserine => O-Succinyl-L-homoserine. Succinyl-CoA + L-Homoserine <=> CoA + O-Succinyl-L-homoserine (R01777, EC 2.3.1.46). Catalysed by homoserine O-acetyltransferase/O-succinyltransferase: R3I40_04275.
  Alkanesulfonate => Sulfite. Alkanesulfonate + Reduced FMN + Oxygen <=> Aldehyde + FMN + Sulfite + H2O (R07210, EC 1.14.14.5). Catalysed by FMN reductase: R3I40_09070.
  Methanesulfonic acid => Sulfite. Methanesulfonic acid + Reduced FMN + Oxygen <=> FMN + Sulfite + H2O + Formaldehyde (R10206, EC 1.14.14.34, 1.14.14.5). Catalysed by FMN reductase: R3I40_09070.

The pathway described above: Sulfur metabolism - Helcobacillus massiliensis
KEGG pathway hmm00920
Class: Metabolism > Energy metabolism

Modules complete in this genome:
  Cysteine biosynthesis, serine => cysteine (M00021)
